# RNA processing > RNA modification > tRNA methylation > TRM7-TRM732/TRM734 tRNA cytidine/guanosine-methyltransferase complex

Organism: Hordeum vulgare
Source: MapMan bin assignment (PLAZA 5.0)

RNA processing > RNA modification > tRNA methylation > TRM7-TRM732/TRM734 tRNA cytidine/guanosine-methyltransferase complex > component TRM7 (1):
Horvu_MOREX_7H01G573500

RNA processing > RNA modification > tRNA methylation > TRM7-TRM732/TRM734 tRNA cytidine/guanosine-methyltransferase complex > component TRM732 (1):
- Horvu_MOREX_4H01G497500

RNA processing > RNA modification > tRNA methylation > TRM7-TRM732/TRM734 tRNA cytidine/guanosine-methyltransferase complex > component TRM734 (1):
Horvu_MOREX_4H01G540700

Identifier: 16.5.7.2
Parent bin: RNA processing > RNA modification > tRNA methylation
Child terms with annotated genes: RNA processing > RNA modification > tRNA methylation > TRM7-TRM732/TRM734 tRNA cytidine/guanosine-methyltransferase complex > component TRM7 (1); RNA processing > RNA modification > tRNA methylation > TRM7-TRM732/TRM734 tRNA cytidine/guanosine-methyltransferase complex > component TRM732 (1); RNA processing > RNA modification > tRNA methylation > TRM7-TRM732/TRM734 tRNA cytidine/guanosine-methyltransferase complex > component TRM734 (1)
